L-tryptophan biosynthesis in Gluconacetobacter johannae

Class: Amino-acid biosynthesis. Proteins placed by automatic annotation (unreviewed entries).

Sub-pathway: L-tryptophan from chorismate
Step 1 of 5: anthranilate synthase (EC 4.1.3.27). Genes: trpE (HLH21_10595, A0A7W4J860)
  chorismate + L-glutamine = anthranilate + pyruvate + L-glutamate + H(+) [RHEA:21732]
Step 2 of 5: anthranilate phosphoribosyltransferase (EC 2.4.2.18). Genes: trpD (HLH21_10585, A0A7W4J8G1)
  N-(5-phospho-beta-D-ribosyl)anthranilate + diphosphate = 5-phospho-alpha-D-ribose 1-diphosphate + anthranilate [RHEA:11768]
Step 3 of 5: phosphoribosylanthranilate isomerase (EC 5.3.1.24). Genes: trpF (HLH21_01950, A0A7W4P262)
  N-(5-phospho-beta-D-ribosyl)anthranilate = 1-(2-carboxyphenylamino)-1-deoxy-D-ribulose 5-phosphate [RHEA:21540]
Step 4 of 5: indole-3-glycerol-phosphate synthase (EC 4.1.1.48). Genes: trpC (HLH21_10580, A0A7W4J7X4)
  1-(2-carboxyphenylamino)-1-deoxy-D-ribulose 5-phosphate + H(+) = (1S,2R)-1-C-(indol-3-yl)glycerol 3-phosphate + CO2 + H2O [RHEA:23476]
Step 5 of 5: tryptophan synthase (EC 4.2.1.20). Genes: trpA (HLH21_14140, A0A7W4J996), trpB (HLH21_14135, A0A7W4P7K9)
  (1S,2R)-1-C-(indol-3-yl)glycerol 3-phosphate + L-serine = D-glyceraldehyde 3-phosphate + L-tryptophan + H2O [RHEA:10532]
